Organism: Oceanobacillus sojae. Proteins placed by automatic annotation (unreviewed entries).

Member: glucose-1-phosphate adenylyltransferase (EC 2.7.7.27). Genes: glgC_1 (OSO01_10150, A0A511ZFP5)
  alpha-D-glucose 1-phosphate + ATP + H(+) = ADP-alpha-D-glucose + diphosphate [RHEA:12120]
Member: starch synthase (EC 2.4.1.21). Genes: glgA (OSO01_10170, A0A511ZFP4)
  [(1->4)-alpha-D-glucosyl](n) + ADP-alpha-D-glucose = [(1->4)-alpha-D-glucosyl](n+1) + ADP + H(+) [RHEA:18189]
Other members. Genes: glgB (OSO01_10140, A0A511ZFQ9)

Pathway: glycogen biosynthesis (glycan biosynthesis) in Oceanobacillus sojae.
